AGORA2 Pseudomonas mendocina NEB698: Ascorbate and aldarate metabolism
Organism: Pseudomonas mendocina NEB698
5 reactions and 5 genes.
Reactions are grouped by the subsystem they have in other AGORA2 strains.

1. L-Arabinonate hydro-lyase, EC 4.2.1.25
   L-Arabinonate ⇌ 2-Dehydro-3-deoxy-L-pentonate + H2O  (cytoplasm)
   Genes: C7A17_RS15125

2. galactarate dehydratase, EC 4.2.1.42
   D-Galactarate → 5-Dehydro-4-deoxy-D-glucarate + H2O  (cytoplasm)
   Genes: C7A17_RS17925

3. 5-Dehydro-4-deoxy-D-glucarate hydro-lyase (decarboxylating), irreversible
   5-Dehydro-4-deoxy-D-glucarate + H+ → 2,5-Dioxopentanoate + CO2 + H2O  (cytoplasm)
   Genes: C7A17_RS17905

4. glucarate dehydratase, EC 4.2.1.40
   D-glucarate(2-) → 5-Dehydro-4-deoxy-D-glucarate + H2O  (cytoplasm)
   Genes: C7A17_RS17900 or C7A17_RS17915

5. D-glucarate hydro-lyase, EC 4.2.1.40
   D-glucarate(2-) → 2-Dehydro-3-deoxy-D-glucarate + H2O  (cytoplasm)
   Genes: C7A17_RS17900 or C7A17_RS17915

Genes: C7A17_RS15125, C7A17_RS17905, C7A17_RS17925, C7A17_RS17900, C7A17_RS17915